Purine nucleoside salvage in Porphyromonas uenonis 60-3

Class: Purine metabolism. Proteins placed by automatic annotation (unreviewed entries).

Other members. Genes: PORUE0001_0715 (C2MBM8)
